Oryzalide A biosynthesis

Organism: Echinochloa crus-galli
Source: Plant Reactome R-ECG-9610720; GO: diterpene phytoalexin biosynthetic process (GO:0051502)

Inferred computationally, by protein orthology, from the curated rice pathway; names of forms and residue numbers follow that pathway's proteins.

Part of: Secondary metabolism

Steps:

Step 1: ent-2alpha-hydroxyisokaurene biosynthesis
Reaction: NADPH + O2 + ent-isokaurene → H2O + NADP+ + ent-2α-hydroxyisokaurene
Takes place in: plastid stroma
Enzyme or catalyst: Homologues of ent-isokaurene C2-hydroxylase [plastid membrane], ent-isokaurene C2-hydroxylase activity (EC 1.14.14.76)
Where:
  ent-2α-hydroxyisokaurene = 2beta-hydroxy-ent-isokaurene
  Homologues of ent-isokaurene C2-hydroxylase = any of scaffold315.16, scaffold9.1055, scaffold106.85, scaffold70.392, scaffold180.8, scaffold56.84, scaffold315.15, scaffold180.5, scaffold57.231, scaffold56.70, scaffold56.76, scaffold56.80

Participating genes (12): scaffold106.85, scaffold180.5, scaffold180.8, scaffold315.15, scaffold315.16, scaffold56.70, scaffold56.76, scaffold56.80, scaffold56.84, scaffold57.231, scaffold70.392, scaffold9.1055